Pathway: O-Antigen repeat unit biosynthesis - Streptococcus cristatus
KEGG pathway soi00542
Organism: Streptococcus cristatus (Prokaryotes > Bacteria > Bacilli > Streptococcus)
Projected from a reference pathway through KEGG orthologs, so not all of it need apply to this organism.
Class: Metabolism > Glycan biosynthesis and metabolism

Genes:
* I872_08540: RgpG [K02851; EC 2.7.8.33, 2.7.8.35]
